Organism: Cucumis sativus
Source: MapMan bin assignment (MapMan store resource 536)

Genes assigned to this bin (1):
- csav3_4g011730

MapMan bin: Phytohormone action > abscisic acid > perception and signalling > perception modulator (ABAR)
Identifier: 11.1.2.6
Parent bin: Phytohormone action > abscisic acid > perception and signalling
